RNA processing > organelle machinery > pre-mRNA splicing > plastidial RNA splicing > group-II intron splicing > splicing factor (THA8)
Erigeron canadensis, MapMan bin assignment (PLAZA 5.0)

Identifier: 16.11.4.1.1.7
Parent bin: RNA processing > organelle machinery > pre-mRNA splicing > plastidial RNA splicing > group-II intron splicing

Genes assigned to this bin (1):
- ECA233G0963
